One subsystem of KBase model GCF_000300255.2, a genome-scale metabolic model of Candidatus Methanomethylophilus alvi Mx1201: 54 reactions and 2 genes.
The model file names no subsystems; reactions are grouped by the subsystem or pathway that their identifiers have in BiGG, VMH, KEGG or MetaCyc, so a group may be only a fragment of its pathway.

reaction | equation | compartment | EC | gene rule | PMID
Lysophospholipase L1 (2-acylglycerophosphoethanolamine, n-C16:1) (periplasm) | H2O + 1-Acyl-sn-glycero-3-phosphoethanolamine hexadec-9-enoyl <-> H+ + Glycerophosphoethanolamine + hexadecenoate | cytosol | 3.1.1.5 | MMALV_RS03600 | -
Lysophospholipase L2 (2-acylglycerophosphoethanolamine, n-C12:0) | H2O + 2-Acyl-sn-glycero-3-phosphoethanolamine dodecanoyl <-> H+ + Glycerophosphoethanolamine + ddca | cytosol | 3.1.1.5 | MMALV_RS03600 | -
Lysophospholipase L1 (2-acylglycerophosphoethanolamine, n-C18:1) (periplasm) | H2O + L-2-Lysophosphatidylethanolamine <-> H+ + Glycerophosphoethanolamine + octadecenoate | cytosol | 3.1.1.5 | MMALV_RS03600 | -
Lysophospholipase L2 (2-acylglycerophosphoethanolamine, n-C16:0) | H2O + 2-Acyl-sn-glycero-3-phosphoethanolamine (n-C16:0) <-> H+ + Palmitate + Glycerophosphoethanolamine | cytosol | 3.1.1.5 | MMALV_RS03600 | -
Lysophospholipase L1 (2-acylglycerophosphotidate, n-C16:0) (periplasm) | H2O + 1-hexadecanoyl-sn-glycerol 3-phosphate <-> 2 H+ + Glycerol-3-phosphate + Palmitate | cytosol | 3.1.1.5 | MMALV_RS03600 | -
Lysophospholipase L2 (2-acylglycerophosphotidate, n-C12:0) | H2O + 2-dodecanoyl-sn-glycerol 3-phosphate <-> 2 H+ + Glycerol-3-phosphate + ddca | cytosol | 3.1.1.5 | MMALV_RS03600 | -
Lysophospholipase L1 (2-acylglycerophosphotidate, n-C12:0) (periplasm) | H2O + 1-dodecanoyl-sn-glycerol 3-phosphate <-> H+ + Glycerol-3-phosphate + ddca | cytosol | 3.1.1.5 | MMALV_RS03600 | -
Lysophospholipase L2 (2-acylglycerophosphotidate, n-C18:1) | H2O + 2-octadec-11-enoyl-sn-glycerol 3-phosphate <-> 2 H+ + Glycerol-3-phosphate + octadecenoate | cytosol | 3.1.1.5 | MMALV_RS03600 | -
Lysophospholipase L1 (2-acylglycerophosphotidate, n-C18:1) (periplasm) | H2O + 1-octadec-11-enoyl-sn-glycerol 3-phosphate <-> 2 H+ + Glycerol-3-phosphate + octadecenoate | cytosol | 3.1.1.5 | MMALV_RS03600 | -
Phosphatidylglycerol synthase (n-C16:0) | Glycerol-3-phosphate + CDP-1,2-dihexadecanoylglycerol <-> CMP + Phosphatidylglycerophosphate dihexadecanoyl | cytosol | 2.7.8.5 | MMALV_RS00275 | -
Phosphatidylglycerol synthase (n-C18:1) | Glycerol-3-phosphate + CDP-1,2-dioctadec-11-enoylglycerol <-> CMP + Phosphatidylglycerophosphate dioctadec-11-enoyl | cytosol | 2.7.8.5 | MMALV_RS00275 | -
Lysophospholipase L2 (2-acylglycerophosphotidate, n-C18:0) | H2O + 2-octadecanoyl-sn-glycerol 3-phosphate <-> 2 H+ + Glycerol-3-phosphate + ocdca | cytosol | 3.1.1.5 | MMALV_RS03600 | -
Lysophospholipase L1 (2-acylglycerophosphotidate, n-C18:0) (periplasm) | H2O + 1-octadecanoyl-sn-glycerol 3-phosphate <-> H+ + Glycerol-3-phosphate + ocdca | cytosol | 3.1.1.5 | MMALV_RS03600 | -
Lysophospholipase L2 (2-acylglycerophosphotidate, n-C16:1) | H2O + 2-hexadec-9-enoyl-sn-glycerol 3-phosphate <-> 2 H+ + Glycerol-3-phosphate + hexadecenoate | cytosol | 3.1.1.5 | MMALV_RS03600 | -
Phosphatidylglycerol synthase (n-C18:0) | Glycerol-3-phosphate + CDP-1,2-dioctadecanoylglycerol <-> CMP + Phosphatidylglycerophosphate dioctadecanoyl | cytosol | 2.7.8.5 | MMALV_RS00275 | -
Lysophospholipase L2 (2-acylglycerophosphotidate, n-C16:0) | H2O + 2-hexadecanoyl-sn-glycerol 3-phosphate <-> 2 H+ + Glycerol-3-phosphate + Palmitate | cytosol | 3.1.1.5 | MMALV_RS03600 | -
Phosphatidylglycerol synthase (n-C14:1) | Glycerol-3-phosphate + CDP-1,2-ditetradec-7-enoylglycerol <-> CMP + Phosphatidylglycerophosphate ditetradec-7-enoyl | cytosol | 2.7.8.5 | MMALV_RS00275 | -
Lysophospholipase L2 (2-acylglycerophosphotidate, n-C14:0) | H2O + 2-tetradecanoyl-sn-glycerol 3-phosphate <-> 2 H+ + Glycerol-3-phosphate + Myristic acid | cytosol | 3.1.1.5 | MMALV_RS03600 | -
Phosphatidylglycerol synthase (n-C14:0) | Glycerol-3-phosphate + CDP-1,2-ditetradecanoylglycerol <-> CMP + Phosphatidylglycerophosphate ditetradecanoyl | cytosol | 2.7.8.5 | MMALV_RS00275 | -
Lysophospholipase L1 (2-acylglycerophosphotidate, n-C16:1) (periplasm) | H2O + 1-hexadec-9-enoyl-sn-glycerol 3-phosphate <-> 2 H+ + Glycerol-3-phosphate + hexadecenoate | cytosol | 3.1.1.5 | MMALV_RS03600 | -
Lysophospholipase L1 (2-acylglycerophosphotidate, n-C14:0) (periplasm) | H2O + 1-tetradecanoyl-sn-glycerol 3-phosphate <-> H+ + Glycerol-3-phosphate + Myristic acid | cytosol | 3.1.1.5 | MMALV_RS03600 | -
Phosphatidylglycerol synthase (n-C12:0) | Glycerol-3-phosphate + CDP-1,2-didodecanoylglycerol <-> CMP + Phosphatidylglycerophosphate didodecanoyl | cytosol | 2.7.8.5 | MMALV_RS00275 | -
Phosphatidylglycerol synthase (n-C16:1) | Glycerol-3-phosphate + CDP-1,2-dihexadec-9-enoylglycerol <-> CMP + Phosphatidylglycerophosphate dihexadec-9-enoyl | cytosol | 2.7.8.5 | MMALV_RS00275 | -
sn-Glycero-3-phosphoethanolamine glycerophosphohydrolase | H+ + Glycerol-3-phosphate + Aminoethanol -> H2O + Glycerophosphoethanolamine | cytosol | 3.1.4.2, 3.1.4.46 | - | -
Lysophospholipase L2 (2-acylglycerophosphoethanolamine, n-C18:1) | H2O + 2-Acyl-sn-glycero-3-phosphoethanolamine octadec-11-enoyl <-> H+ + Glycerophosphoethanolamine + octadecenoate | cytosol | 3.1.1.5 | MMALV_RS03600 | -
Lysophospholipase L2 (2-acylglycerophosphoethanolamine, n-C14:0) | H2O + 2-Acyl-sn-glycero-3-phosphoethanolamine tetradecanoyl <-> H+ + Glycerophosphoethanolamine + Myristic acid | cytosol | 3.1.1.5 | MMALV_RS03600 | -
Lysophospholipase L2 (2-acylglycerophosphoethanolamine, n-C18:0) | H2O + 2-Acyl-sn-glycero-3-phosphoethanolamine (n-C18:0) <-> H+ + Glycerophosphoethanolamine + ocdca | cytosol | 3.1.1.5 | MMALV_RS03600 | -
Lysophospholipase L1 (2-acylglycerophosphoethanolamine, n-C14:0) (periplasm) | H2O + 1-Acyl-sn-glycero-3-phosphoethanolamine tetradecanoyl <-> H+ + Glycerophosphoethanolamine + Myristic acid | cytosol | 3.1.1.5 | MMALV_RS03600 | -
Lysophospholipase L1 (2-acylglycerophosphoethanolamine, n-C12:0) (periplasm) | H2O + 1-Acyl-sn-glycero-3-phosphoethanolamine dodecanoyl <-> H+ + Glycerophosphoethanolamine + ddca | cytosol | 3.1.1.5 | MMALV_RS03600 | -
Lysophospholipase L1 (2-acylglycerophosphoethanolamine, n-C16:0) (periplasm) | H2O + 1-Acyl-sn-glycero-3-phosphoethanolamine hexadecanoyl <-> H+ + Palmitate + Glycerophosphoethanolamine | cytosol | 3.1.1.5 | MMALV_RS03600 | -
Lysophospholipase L1 (2-acylglycerophosphoglycerol, n-C16:0) (periplasm) | H2O + 1-Acyl-sn-glycero-3-phosphoglycerol hexadecanoyl <-> H+ + Palmitate + Glycerophosphoglycerol | cytosol | 3.1.1.5 | MMALV_RS03600 | -
Lysophospholipase L2 (2-acylglycerophosphoglycerol, n-C16:0) | H2O + 2-Acyl-sn-glycero-3-phosphoglycerol hexadecanoyl <-> H+ + Palmitate + Glycerophosphoglycerol | cytosol | 3.1.1.5 | MMALV_RS03600 | -
Lysophospholipase L1 (2-acylglycerophosphoglycerol, n-C16:1) (periplasm) | H2O + 1-Acyl-sn-glycero-3-phosphoglycerol hexadec-9-enoyl <-> H+ + Glycerophosphoglycerol + hexadecenoate | cytosol | 3.1.1.5 | MMALV_RS03600 | -
Lysophospholipase L2 (2-acylglycerophosphoglycerol, n-C12:0) | H2O + 2-Acyl-sn-glycero-3-phosphoglycerol dodecanoyl <-> H+ + ddca + Glycerophosphoglycerol | cytosol | 3.1.1.5 | MMALV_RS03600 | -
Lysophospholipase L1 (2-acylglycerophosphoglycerol, n-C12:0) (periplasm) | H2O + 1-Acyl-sn-glycero-3-phosphoglycerol dodecanoyl <-> H+ + ddca + Glycerophosphoglycerol | cytosol | 3.1.1.5 | MMALV_RS03600 | -
Lysophospholipase L1 (2-acylglycerophosphoglycerol, n-C18:0) (periplasm) | H2O + 1-Acyl-sn-glycero-3-phosphoglycerol octadecanoyl <-> H+ + ocdca + Glycerophosphoglycerol | cytosol | 3.1.1.5 | MMALV_RS03600 | -
Lysophospholipase L2 (2-acylglycerophosphoglycerol, n-C18:0) | H2O + 2-Acyl-sn-glycero-3-phosphoglycerol octadecanoyl <-> H+ + ocdca + Glycerophosphoglycerol | cytosol | 3.1.1.5 | MMALV_RS03600 | -
Phospholipase A2 (phosphatidylethanolamine, n-C18:0) (periplasm) | 3 H+ + ocdca + L-2-Lysophosphatidylethanolamine -> H2O + phosphatidylethanolamine dioctadecanoyl | cytosol | 3.1.1.4 | - | -
Phospholipase A2 (phosphatidylglycerol, n-C18:0) (periplasm) | H+ + ocdca + 1-Acyl-sn-glycero-3-phosphoglycerol octadecanoyl -> H2O + Phosphatidylglycerol dioctadecanoyl | cytosol | 3.1.1.4 | - | -
Lysophospholipase L1 (2-acylglycerophosphoglycerol, n-C14:1) (periplasm) | H2O + 1-Acyl-sn-glycero-3-phosphoglycerol tetradec-7-enoyl <-> H+ + Glycerophosphoglycerol + tetradecenoate | cytosol | 3.1.1.5 | MMALV_RS03600 | -
Lysophospholipase L2 (2-acylglycerophosphoglycerol, n-C14:0) | H2O + 2-Acyl-sn-glycero-3-phosphoglycerol tetradecanoyl <-> H+ + Glycerophosphoglycerol + Myristic acid | cytosol | 3.1.1.5 | MMALV_RS03600 | -
Lysophospholipase L2 (2-acylglycerophosphoglycerol, n-C18:1) | H2O + 2-Acyl-sn-glycero-3-phosphoglycerol octadec-11-enoyl <-> H+ + Glycerophosphoglycerol + octadecenoate | cytosol | 3.1.1.5 | MMALV_RS03600 | -
Lysophospholipase L1 (2-acylglycerophosphoglycerol, n-C14:0) (periplasm) | H2O + 1-Acyl-sn-glycero-3-phosphoglycerol tetradecanoyl <-> H+ + Glycerophosphoglycerol + Myristic acid | cytosol | 3.1.1.5 | MMALV_RS03600 | -
Lysophospholipase L1 (2-acylglycerophosphoglycerol, n-C18:1) (periplasm) | H2O + 1-Acyl-sn-glycero-3-phosphoglycerol octadec-11-enoyl <-> H+ + Glycerophosphoglycerol + octadecenoate | cytosol | 3.1.1.5 | MMALV_RS03600 | -
Lysophospholipase L2 (2-acylglycerophosphoglycerol, n-C16:1) | H2O + 2-Acyl-sn-glycero-3-phosphoglycerol hexadec-9-enoyl <-> H+ + Glycerophosphoglycerol + hexadecenoate | cytosol | 3.1.1.5 | MMALV_RS03600 | -
Lysophospholipase L2 (2-acylglycerophosphoethanolamine, n-C16:1) | H2O + 2-Acyl-sn-glycero-3-phosphoethanolamine hexadec-9-enoyl <-> H+ + Glycerophosphoethanolamine + hexadecenoate | cytosol | 3.1.1.5 | MMALV_RS03600 | -
Lysophospholipase L1 (2-acylglycerophosphoethanolamine, n-C14:1) (periplasm) | H2O + 1-Acyl-sn-glycero-3-phosphoethanolamine tetradec-7-enoyl <-> H+ + Glycerophosphoethanolamine + tetradecenoate | cytosol | 3.1.1.5 | MMALV_RS03600 | -
Glycerophosphodiester phosphodiesterase (Glycerophosphoglycerol) | H+ + Glycerol-3-phosphate + Glycerol -> H2O + Glycerophosphoglycerol | cytosol | 3.1.4.46 | - | -
Lysophospholipase L1 (2-acylglycerophosphotidate, n-C14:1) (periplasm) | H2O + 1-tetradec-7-enoyl-sn-glycerol 3-phosphate -> 2 H+ + Glycerol-3-phosphate + tetradecenoate | cytosol | 3.1.1.5 | MMALV_RS03600 | -
Lysophospholipase L2 (2-acylglycerophosphoglycerol, n-C14:1) | H2O + 2-Acyl-sn-glycero-3-phosphoglycerol tetradec-7-enoyl -> H+ + Glycerophosphoglycerol + tetradecenoate | cytosol | 3.1.1.5 | MMALV_RS03600 | -
Lysophospholipase L2 (2-acylglycerophosphoethanolamine, n-C14:1) | H2O + 2-Acyl-sn-glycero-3-phosphoethanolamine tetradec-7-enoyl -> H+ + Glycerophosphoethanolamine + tetradecenoate | cytosol | 3.1.1.5 | MMALV_RS03600 | -
Lysophospholipase L1 (2-acylglycerophosphoethanolamine, n-C18:0) (periplasm) | H2O + H+ + L-2-Lysophosphatidylethanolamine -> Glycerophosphoethanolamine + ocdca | cytosol | 3.1.1.5 | MMALV_RS03600 | -
Lysophospholipase L2 (2-acylglycerophosphotidate, n-C14:1) | H2O + 2-tetradec-7-enoyl-sn-glycerol 3-phosphate -> 2 H+ + Glycerol-3-phosphate + tetradecenoate | cytosol | 3.1.1.5 | MMALV_RS03600 | -
sn-Glycerol-3-phosphate:NAD+ 2-oxidoreductase | NADH + H+ + Glycerone-phosphate -> NAD + Glycerol-3-phosphate | cytosol | 1.1.1.8, 1.1.1.94 | - | -

Subsystem: Glycerophospholipid metabolism